Cationic antimicrobial peptide (CAMP) resistance - Pseudomonas silvicola
KEGG pathway psiv01503
Organism: Pseudomonas silvicola (Prokaryotes > Bacteria > other Gammaproteobacteria > Pseudomonas)
Derived from the reference map by orthology, which does not show that the pathway is active here.
Only part of this genome's gene assignments is listed here.
Class: Human Diseases > Drug resistance: antimicrobial

Cationic antimicrobial peptides (CAMPs) play an important role in host defense against microbial infection and are key components of the innate immune response. These are found among all classes of life ranging from prokaryotes to humans. In addition to the natural peptides, thousands of synthetic variants have been produced. CAMPs weaken the integrity of the bacterial inner and outer membranes and subsequently kill bacterial cells. On the other hand, bacteria have developed a number of mechanisms against CAMPs. These resistance mechanisms include decreased affinity to CAMPs by substitution of anionic cell surface constituents with cationic molecules; biosynthesis and crosslinking of cell envelope components; external trapping mechanisms that bind or neutralize the CAMPs by direct secretion of proteins, or the release of CAMPs binding molecules from the host cell surface; membrane efflux pumps; and production of peptidases.

## Interactions and regulation (reference wiring, genes placed by orthology)
* Key: -> activation, -| inhibition, => induced expression, =| repressed expression, --- binding, -+- dissociation, ..> indirect effect, -/- lost interaction, ... state change.
* LZ023_09830 [acrA] --- LZ023_01605 [tolC]
* lpxA -> KDO2-lipid A

## Genes
* lpxA (LZ023_11760): UDP-N-acetylglucosamine acyltransferase [K00677; EC 2.3.1.129]
* LZ023_14100: N-acetylmuramoyl-L-alanine amidase [K01448; EC 3.5.1.28]
* LZ023_09830: efflux RND transporter periplasmic adaptor subunit [K03585]
* LZ023_29125: hypothetical protein [K03739]
* arnT (LZ023_17945): 4-amino-4-deoxy-L-arabinose transferase [K07264; EC 2.4.2.43]
* arnT (LZ023_24885): 4-amino-4-deoxy-L-arabinose transferase [K07264; EC 2.4.2.43]
* arnB (LZ023_17965): UDP-4-amino-4-deoxy-L-arabinose-oxoglutarate aminotransferase [K07806; EC 2.6.1.87]
* LZ023_01605: TolC family outer membrane protein [K12340]
* arnE (LZ023_17940): undecaprenyl phosphate-alpha-L-ara4N flippase subunit ArnE [K12962]
* arnD (LZ023_17950): undecaprenyl phosphate-alpha-L-ara4FN deformylase [K13014; EC 3.5.1.-]
* mprF (LZ023_11980): phosphatidylglycerol lysyltransferase [K14205; EC 2.3.2.3]
